Organism: Drosophila melanogaster

Inferred computationally, by protein orthology, from the curated human pathway; names of forms and residue numbers follow that pathway's proteins.

Steps, following the curated links (steps without a link are placed after those that make their inputs):

Step 1. cAMP activates EPAC1
Inputs: cAMP [cytosol] + Epac(1-923) [plasma membrane]
Outputs: RAPGEF3:cAMP complex [plasma membrane]
Catalyst: Epac(1-923) [plasma membrane], cAMP binding
Where:
  cAMP = 3',5'-cyclic AMP(1-)
  RAPGEF3:cAMP complex = complex of Epac(1-923), cAMP
References, PMID: 11071853, 12401793, 12496249, 16613879, 16973695, 15569269, 18202100, 17306374
Leads to: step 3

Step 2. cAMP activates EPAC2
Inputs: Epac(1-1011) [plasma membrane] + 2 cAMP [cytosol]
Outputs: RAPGEF4:cAMP Complex [plasma membrane]
Catalyst: Epac(1-1011) [plasma membrane], cAMP binding
Where:
  RAPGEF4:cAMP Complex = complex of Epac(1-1011), 2 cAMP
References, PMID: 11071853, 12401793, 12496249, 16613879, 16973695, 15569269, 18202100, 17306374
Leads to: step 3

Step 3. RAP1A exchanges GDP for GTP
Inputs: GTP [cytosol] + RAP1A:GDP [plasma membrane]
Outputs: RAP1:GTP [plasma membrane] + GDP [cytosol]
Catalyst: Epac1,2:cAMP complex [plasma membrane], guanyl-nucleotide exchange factor activity
Where:
  RAP1A:GDP = complex of GDP, RAP1A
  RAP1:GTP = complex of GTP, RAP1A
  Epac1,2:cAMP complex = any of RAPGEF3:cAMP complex, RAPGEF4:cAMP Complex
References, PMID: 16973695, 15569269, 17306374, 15995848

Step 4. ER calcium channels open in response to activated PKA
Inputs: Ca-channel (closed)
Outputs: Ca-channel (open)
Location: endoplasmic reticulum membrane
Catalyst: PRKACA,PRKACB,PRKACG [cytosol], potassium channel inhibitor activity
Where:
  Ca-channel (closed) = any of ITPR1 tetramer, IP3-gated Ca-channel type 2, IP3-gated Ca-channel type 3
  ITPR1 tetramer = complex of 4 ITPR1
  IP3-gated Ca-channel type 2 = complex of 4 ITPR2
  IP3-gated Ca-channel type 3 = complex of 4 ITPR3
  Ca-channel (open) = any of IP3-gated Ca-channel type 1 (open), IP3-gated Ca-channel type 2 (open), IP3-gated Ca-channel type 3 (open)
  IP3-gated Ca-channel type 1 (open) = complex of 4 IP3, 4 ITPR1
  IP3 = 1D-myo-inositol 1,4,5-trisphosphate(6-)
  IP3-gated Ca-channel type 2 (open) = complex of 4 IP3, 4 ITPR2
  IP3-gated Ca-channel type 3 (open) = complex of 4 ITPR3, 4 IP3
  PRKACA,PRKACB,PRKACG = any of PRKACA (Pka-C1), Homologues of PRKACB
  Homologues of PRKACB = any of PRKACA (Pka-C1), PRKACB (Pka-C2), PRKACB (CG12069)
References, PMID: 12475787, 10318832, 12410638, 15569269, 9488697, 17306374, 8830891

Step 5. Potassium voltage-gated channels close in reponse to PKA
Inputs: Potassium voltage-gated channels (beta cell, open)
Outputs: Potassium voltage-gated channels (beta cell, open)
Location: plasma membrane
Catalyst: PRKACA,PRKACB,PRKACG [cytosol], potassium channel inhibitor activity
Where:
  Potassium voltage-gated channels (beta cell, open) = any of Shab, Homologues of KCNC2
  Homologues of KCNC2 = any of Shawl(1-638), Shaw(1-638)
References, PMID: 12475787, 14988243, 15955806, 15569269, 17306374
Leads on, in another pathway, to: Calcium Influx through Voltage-gated Calcium Channels

Participating genes (9): CG12069, Epac, Itpr, Pka-C1, Pka-C2, Rap1, Shab, Shaw, Shawl

Name of the pathway: Glucagon-like Peptide-1 (GLP1) regulates insulin secretion
Reactome R-DME-381676; GO: positive regulation of insulin secretion (GO:0032024)

Part of: Regulation of insulin secretion

References, PMID: 12475787, 11815463, 15569269, 9914469, 17900700, 11078440, 17306374, 8830891